Pathway: Pentose and glucuronate interconversions - Dictyostelium purpureum (cellular slime mold)
KEGG pathway dpp00040
Organism: Dictyostelium purpureum (cellular slime mold) (Eukaryotes > Protists > Amoebozoa > Dictyostelia)
Genes are placed on KEGG's reference pathway by orthology. The organism may not use every step.
Class: Metabolism > Carbohydrate metabolism

[Reactions]
  D-Glucose 1-phosphate => UDP-glucose. UTP + D-Glucose 1-phosphate <=> Diphosphate + UDP-glucose (R00289, EC 2.7.7.9). Catalysed by UTP--glucose-1-phosphate uridylyltransferase: DICPUDRAFT_159481, DICPUDRAFT_55932.
  Xylitol <=> D-Xylose. Xylitol + NADP+ <=> D-Xylose + NADPH + H+ (R01431, EC 1.1.1.21). Catalysed by aldehyde reductase: DICPUDRAFT_39352, DICPUDRAFT_92315.
  D-Ribulose 5-phosphate <=> D-Xylulose 5-phosphate (R01529, EC 5.1.3.1). Catalysed by ribulose-phosphate 3-epimerase: DICPUDRAFT_92583.
  L-Arabitol <=> L-Arabinose. L-Arabitol + NAD+ <=> L-Arabinose + NADH + H+ (R01758, EC 1.1.1.21). Catalysed by aldehyde reductase: DICPUDRAFT_39352, DICPUDRAFT_92315.
  L-Arabitol <=> L-Arabinose. L-Arabitol + NADP+ <=> L-Arabinose + NADPH + H+ (R01759, EC 1.1.1.21). Catalysed by aldehyde reductase: DICPUDRAFT_39352, DICPUDRAFT_92315.
